Organism: Cannabis sativa
Source: PlantRegMap (part 2 of 2)
Method: promoter scan with the factor's binding motif, no further support

Genes with the motif in their promoter, continued:
PK12138.1, PK12138.1_2, PK12164.1, PK12164.1_4, PK12176.1, PK12255.3_3, PK12267.1, PK12275.4_2, PK12275.4_6, PK12275.6, PK12283.1, PK12287.1, PK12299.1, PK12305.1, PK12305.1_3, PK12327.1_2, PK12327.2, PK12339.1_2, PK12339.2_2, PK12342.1, PK12342.1_2, PK12347.1, PK12347.2, PK12347.2_2, PK12385.1,
PK12385.1_2, PK12393.1_2, PK12393.2_2, PK12433.2_2, PK12457.4, PK12477.1_3, PK12478.1, PK12478.1_2, PK12545.1, PK12562.1_5, PK12569.1_3, PK12575.1_2, PK12588.1, PK12601.1, PK12601.1_2, PK12617.1, PK12625.1, PK12625.1_2, PK12629.1_3, PK12638.1_2, PK12641.1_3, PK12651.1_2, PK12662.1, PK12666.1, PK12674.1,
PK12676.1_3, PK12676.2_3, PK12709.1_2, PK12717.1_2, PK12717.1_3, PK12717.1_4, PK12726.1, PK12726.2, PK12729.1, PK12729.1_3, PK12741.1_2, PK12747.1_2, PK12775.1, PK12775.1_3, PK12777.1, PK12785.1, PK12818.5, PK12819.1_2, PK12836.1, PK12850.1, PK12850.1_2, PK12857.1, PK12873.1, PK12897.1_3, PK12912.8,
PK12963.1, PK12963.1_2, PK12972.1_3, PK12974.1, PK12974.1_2, PK12978.1, PK12978.1_2, PK12987.1, PK12987.1_2, PK13040.1, PK13040.1_2, PK13042.1_2, PK13043.1, PK13075.1, PK13083.1, PK13092.1, PK13094.1_5, PK13096.2, PK13111.1_2, PK13122.1, PK13141.1_2, PK13159.1_2, PK13159.1_5, PK13164.1_2, PK13165.1,
PK13196.2, PK13196.2_2, PK13279.1, PK13279.1_2, PK13280.19, PK13288.1_2, PK13313.2, PK13331.1, PK13331.1_4, PK13346.1_5, PK13359.1, PK13362.2, PK13376.1, PK13407.1, PK13408.2, PK13408.2_2, PK13447.1_2, PK13447.1_3, PK13447.2, PK13447.2_2, PK13455.1_2, PK13455.1_3, PK13479.1, PK13482.1, PK13482.1_2,
PK13482.1_3, PK13493.1_2, PK13497.1_2, PK13504.1, PK13515.1, PK13527.1_2, PK13535.1, PK13535.2, PK13545.2, PK13545.2_2, PK13557.1_2, PK13566.1_2, PK13582.3, PK13594.1, PK13594.1_2, PK13607.2_2, PK13629.2_2, PK13677.1_2, PK13692.4_17, PK13733.1_6, PK13735.1, PK13751.1, PK13759.1, PK13776.1, PK13802.1,
PK13832.1, PK13833.1, PK13860.1_2, PK13861.1_2, PK13878.1_2, PK13878.1_3, PK13880.1_5, PK13924.1, PK13924.2, PK13947.1_2, PK13947.1_3, PK13955.1_3, PK13970.1, PK13971.3, PK13973.1_2, PK13983.1, PK14006.1_17, PK14023.1, PK14023.1_2, PK14034.1_4, PK14034.1_6, PK14043.1_3, PK14060.1_2, PK14117.1_2, PK14117.1_3,
PK14137.1, PK14137.1_4, PK14146.1_2, PK14184.1, PK14188.1, PK14202.1, PK14214.1, PK14256.1, PK14256.1_2, PK14278.1_4, PK14278.7, PK14281.2, PK14312.1_2, PK14319.2, PK14319.4, PK14337.1, PK14337.1_2, PK14337.1_3, PK14337.1_4, PK14341.1, PK14341.1_2, PK14341.1_3, PK14379.1_2, PK14380.1, PK14381.1_2,
PK14381.1_3, PK14398.2, PK14398.2_2, PK14437.1_2, PK14438.1, PK14455.1, PK14462.1, PK14470.1, PK14470.4, PK14513.1, PK14518.1, PK14518.1_2, PK14554.1_3, PK14567.1, PK14569.1, PK14613.1, PK14624.1, PK14647.1, PK14647.1_2, PK14658.1_2, PK14662.1, PK14665.7, PK14672.1_4, PK14724.1, PK14744.1,
PK14756.1_2, PK14756.1_5, PK14756.2_6, PK14756.4_3, PK14756.4_4, PK14756.5_2, PK14785.1, PK14785.1_2, PK14798.1, PK14824.1_2, PK14824.1_3, PK14828.1, PK14843.1, PK14844.1_5, PK14883.1, PK14884.1, PK14906.1_45, PK14906.1_62, PK14910.2, PK14911.4_2, PK14911.4_3, PK14936.1, PK14951.1_4, PK14996.1, PK15001.1_2,
PK15003.1, PK15003.2, PK15017.1, PK15022.1, PK15029.1, PK15062.1_4, PK15088.2_2, PK15088.2_3, PK15097.2, PK15100.1_3, PK15137.1_3, PK15137.2_2, PK15144.1, PK15150.2_2, PK15168.1_2, PK15172.1, PK15192.2, PK15221.1, PK15262.1, PK15280.1, PK15323.1_3, PK15323.2_4, PK15331.1, PK15345.1, PK15345.1_2,
PK15364.1, PK15364.1_2, PK15381.1, PK15412.1, PK15416.1_2, PK15416.4, PK15416.4_2, PK15421.1, PK15424.2, PK15434.3_2, PK15462.1, PK15462.2_2, PK15493.1, PK15495.2, PK15495.2_5, PK15501.1_2, PK15510.1, PK15535.1, PK15535.1_2, PK15555.1, PK15562.1, PK15562.1_2, PK15571.2_2, PK15583.1, PK15594.1,
PK15594.1_2, PK15597.1, PK15598.1, PK15611.1, PK15618.1, PK15628.2, PK15634.1, PK15637.2, PK15658.1, PK15658.2, PK15715.1, PK15717.1_2, PK15717.1_3, PK15743.1, PK15770.1_4, PK15770.1_5, PK15770.1_6, PK15823.1, PK15846.1, PK15857.2, PK15857.3, PK15907.1_2, PK15934.1, PK15937.1, PK15949.2_3,
PK15968.1, PK15991.1, PK15992.1_4, PK15992.1_5, PK16002.1, PK16002.1_2, PK16007.1, PK16007.2, PK16007.3, PK16038.1_2, PK16052.1, PK16052.1_2, PK16058.1, PK16058.1_2, PK16059.1, PK16072.1_2, PK16073.1_23, PK16083.1_2, PK16083.1_3, PK16083.1_4, PK16112.1, PK16118.1, PK16131.1, PK16167.2, PK16167.2_2,
PK16169.3, PK16175.1_3, PK16175.1_5, PK16200.1, PK16200.1_3, PK16239.1_2, PK16239.2, PK16247.1, PK16250.3_6, PK16254.1_2, PK16275.1, PK16286.1_2, PK16296.4, PK16299.1_103, PK16299.1_105, PK16299.1_121, PK16299.1_123, PK16299.1_165, PK16299.1_246, PK16299.1_269, PK16299.1_298, PK16299.1_32, PK16299.1_334, PK16299.1_338, PK16299.1_386,
PK16302.1, PK16340.1_2, PK16352.1_3, PK16352.2, PK16379.1_4, PK16381.1, PK16427.1, PK16466.1, PK16466.1_3, PK16470.1, PK16487.1, PK16488.1, PK16488.1_2, PK16498.1_3, PK16500.4_2, PK16501.1, PK16506.1_9, PK16513.1, PK16543.1_2, PK16562.1, PK16569.1, PK16569.1_2, PK16585.1, PK16611.1, PK16652.1_2,
PK16665.1, PK16680.1, PK16735.2_5, PK16735.6, PK16736.1, PK16756.1, PK16768.1, PK16768.1_2, PK16769.4, PK16825.1_2, PK16835.1, PK16836.1, PK16839.1, PK16887.1, PK16897.11_2, PK16897.12_2, PK16897.15_2, PK16897.1_4, PK16897.1_5, PK16897.8, PK16906.1_9, PK16906.2_4, PK16906.3, PK16914.1, PK16932.2,
PK16932.3, PK16940.1_4, PK16977.1_3, PK16986.2, PK16997.2, PK16997.2_2, PK17001.2, PK17004.1, PK17016.1_2, PK17016.1_3, PK17048.1_2, PK17109.1, PK17124.1, PK17150.2, PK17165.1, PK17185.1, PK17185.1_2, PK17199.1, PK17209.1, PK17209.1_2, PK17209.2, PK17209.2_2, PK17240.2, PK17306.1, PK17323.1,
PK17350.1_2, PK17351.1_5, PK17352.1_2, PK17352.1_3, PK17352.2, PK17352.2_2, PK17353.1, PK17369.1_54, PK17376.1, PK17376.1_2, PK17448.1, PK17477.1, PK17480.1, PK17480.1_2, PK17491.2, PK17507.6, PK17507.6_3, PK17507.8, PK17507.8_2, PK17508.2, PK17508.2_2, PK17520.1, PK17525.1, PK17526.1_2, PK17539.5,
PK17547.1, PK17549.1, PK17580.1_3, PK17585.1, PK17591.1, PK17604.1, PK17632.1, PK17658.1_3, PK17658.2_2, PK17707.1_37, PK17707.2_35, PK17710.1_2, PK17718.1, PK17745.1, PK17748.1_3, PK17748.1_4, PK17748.2_3, PK17748.2_4, PK17788.1, PK17814.1_2, PK17814.1_3, PK17819.1, PK17819.1_2, PK17867.1, PK17912.1,
PK17912.2, PK17912.3, PK17913.1, PK17948.1, PK17948.1_2, PK17950.1, PK17959.1_2, PK18018.3_4, PK18018.3_5, PK18027.1, PK18058.1, PK18073.1, PK18073.1_2, PK18081.1, PK18131.1_3, PK18131.2_3, PK18131.3, PK18131.3_2, PK18133.1, PK18134.1, PK18134.1_2, PK18135.1, PK18139.1_2, PK18139.1_3, PK18142.1,
PK18154.1_2, PK18185.1, PK18188.1, PK18188.1_2, PK18190.1_2, PK18190.1_3, PK18194.2, PK18202.1_3, PK18202.1_4, PK18212.2, PK18212.2_2, PK18218.1_2, PK18250.1_4, PK18254.1, PK18255.1, PK18255.2, PK18281.1, PK18295.1_2, PK18354.1, PK18354.1_2, PK18354.1_3, PK18369.1, PK18377.1_2, PK18377.1_3, PK18416.1,
PK18477.1_2, PK18477.1_3, PK18481.1, PK18507.1, PK18507.1_2, PK18517.1, PK18523.1_3, PK18537.1, PK18539.1, PK18544.1, PK18569.1_2, PK18595.1, PK18606.1_3, PK18610.1, PK18640.2, PK18649.1, PK18663.1, PK18663.1_3, PK18671.1, PK18674.1_2, PK18676.1, PK18676.1_2, PK18683.1, PK18703.1, PK18711.1_6,
PK18723.1, PK18724.1_5, PK18770.1, PK18770.1_2, PK18797.1_2, PK18797.2, PK18797.3, PK18815.1, PK18958.1, PK18958.1_2, PK18960.1, PK18962.2, PK18995.1, PK18995.1_3, PK19006.1, PK19010.1, PK19015.1_2, PK19015.1_3, PK19015.1_4, PK19019.1, PK19026.1, PK19026.1_2, PK19026.2, PK19026.2_2, PK19117.1,
PK19125.1_3, PK19138.1, PK19147.1, PK19154.1, PK19154.2, PK19155.1_2, PK19171.1_3, PK19173.3_27, PK19173.3_31, PK19200.1, PK19215.1, PK19254.1, PK19271.1_2, PK19277.1, PK19290.1, PK19335.1, PK19337.1, PK19362.1_3, PK19397.1_2, PK19397.1_3, PK19408.1, PK19436.1_2, PK19436.1_3, PK19461.1, PK19472.1_5,
PK19507.2, PK19508.2, PK19541.1, PK19545.1_2, PK19546.1_3, PK19564.1, PK19571.1_2, PK19588.1, PK19588.1_2, PK19593.1_2, PK19598.1, PK19671.1, PK19674.2, PK19674.4, PK19674.4_2, PK19677.1, PK19706.1, PK19706.1_2, PK19766.1, PK19770.1, PK19770.1_2, PK19773.1, PK19778.1, PK19794.1, PK19812.1,
PK19838.1, PK19854.1_2, PK19854.2_2, PK19948.1, PK19952.1_3, PK19952.1_4, PK19952.2_3, PK19952.2_4, PK20020.1_4, PK20062.1, PK20098.1_2, PK20098.1_3, PK20112.1, PK20143.1, PK20156.1_2, PK20162.1, PK20179.1, PK20191.2, PK20198.1, PK20232.1, PK20232.1_2, PK20247.1_4, PK20282.1, PK20289.1, PK20290.1,
PK20303.1, PK20365.1_2, PK20379.1_3, PK20392.1_2, PK20393.1, PK20395.1, PK20395.1_2, PK20424.1, PK20425.1, PK20446.1, PK20446.1_2, PK20449.1_2, PK20459.2, PK20466.1, PK20538.1, PK20565.1_3, PK20568.1, PK20570.1, PK20590.1, PK20599.2_2, PK20612.1_3, PK20636.1, PK20698.1_3, PK20710.1, PK20710.2,
PK20720.1, PK20720.2, PK20758.1, PK20760.1, PK20760.1_2, PK20788.1, PK20792.1, PK20814.1_5, PK20835.3, PK20836.1_2, PK20840.1_3, PK20868.1, PK20875.1, PK20906.1, PK20936.1, PK20944.1, PK20956.1_2, PK20960.1, PK20971.1_2, PK20971.1_3, PK20990.1, PK21001.1, PK21009.1, PK21011.1, PK21011.1_3,
PK21011.2, PK21034.1, PK21056.1_2, PK21077.1_3, PK21105.2, PK21132.1_4, PK21132.2_3, PK21137.1, PK21144.1, PK21150.1_3, PK21150.1_5, PK21162.1, PK21162.1_2, PK21170.1_2, PK21187.1, PK21242.1, PK21250.1, PK21251.1, PK21251.1_3, PK21253.1_2, PK21270.1, PK21302.1, PK21302.2, PK21302.3_2, PK21311.1_3,
PK21311.2_2, PK21313.1, PK21313.1_2, PK21313.1_3, PK21326.1, PK21334.1, PK21355.1, PK21358.1, PK21366.1_2, PK21373.1_3, PK21373.1_4, PK21397.1, PK21401.1, PK21422.1, PK21436.1_2, PK21437.1, PK21440.1, PK21487.1, PK21513.1_3, PK21531.2_4, PK21532.1_3, PK21532.1_4, PK21534.1_2, PK21550.1, PK21550.1_2,
PK21556.1_2, PK21558.1_3, PK21569.1_2, PK21570.1_2, PK21570.2, PK21570.3_2, PK21582.1, PK21587.1, PK21592.1, PK21668.1, PK21668.1_2, PK21684.1_2, PK21684.1_3, PK21736.1, PK21750.1_2, PK21750.1_4, PK21806.1, PK21806.1_2, PK21836.1, PK21880.1_2, PK21882.1, PK21946.1, PK22003.1_4, PK22015.1, PK22019.1_4,
PK22019.1_5, PK22044.2, PK22054.1, PK22054.1_2, PK22060.1, PK22060.1_3, PK22071.1, PK22071.1_3, PK22082.1, PK22088.1_13, PK22088.1_14, PK22088.1_15, PK22088.1_20, PK22088.1_4, PK22088.1_7, PK22088.1_9, PK22104.1, PK22104.1_2, PK22121.2, PK22142.1, PK22174.1, PK22195.1_4, PK22200.1, PK22228.1, PK22228.1_2,
PK22228.1_3, PK22251.1, PK22252.1, PK22255.1, PK22264.1_2, PK22277.1_2, PK22287.1, PK22303.1, PK22306.1_3, PK22307.1, PK22307.1_2, PK22307.1_3, PK22322.1, PK22323.1, PK22325.1, PK22325.1_2, PK22344.1, PK22348.1, PK22358.1_2, PK22394.1, PK22401.1, PK22401.1_2, PK22434.1_2, PK22450.1, PK22468.1_2,
PK22475.1, PK22481.1_3, PK22481.1_4, PK22529.3, PK22536.1_2, PK22568.1, PK22588.1, PK22596.1, PK22606.2, PK22606.2_2, PK22618.1_3, PK22630.2, PK22644.1_2, PK22644.1_4, PK22654.1, PK22659.1, PK22659.1_2, PK22677.1, PK22680.1_2, PK22680.1_3, PK22709.1_3, PK22721.1, PK22721.1_2, PK22736.2, PK22736.2_2,
PK22743.1_2, PK22743.1_3, PK22746.1, PK22812.1_2, PK22837.1_2, PK22842.1, PK22842.1_2, PK22884.1_3, PK22887.2_2, PK22914.1_2, PK22914.1_3, PK22917.1, PK22921.2, PK22960.1_10, PK22960.1_12, PK22963.1, PK22986.1_6, PK23007.2, PK23007.3, PK23007.3_2, PK23014.1, PK23014.1_4, PK23021.1_3, PK23021.3_2, PK23036.1_2,
PK23042.1, PK23072.1, PK23076.1_6, PK23103.1, PK23103.1_2, PK23113.1_3, PK23123.1, PK23131.1, PK23134.1_2, PK23134.2_2, PK23135.1, PK23179.1, PK23179.1_3, PK23207.1, PK23207.1_2, PK23225.1_3, PK23244.1, PK23251.1, PK23286.3, PK23291.1, PK23299.1_27, PK23305.1, PK23348.2_2, PK23388.2, PK23388.3,
PK23417.1, PK23419.2_3, PK23433.1, PK23435.1, PK23452.1_3, PK23461.1_2, PK23491.1_2, PK23496.1_4, PK23503.1, PK23512.1, PK23512.1_2, PK23530.1, PK23594.1, PK23640.1_2, PK23658.1, PK23658.1_2, PK23658.2, PK23658.2_2, PK23683.1, PK23695.1, PK23695.1_2, PK23713.1, PK23722.1_2, PK23722.1_3, PK23739.1,
PK23776.1, PK23779.1_3, PK23822.1_2, PK23829.1, PK23840.1, PK23860.1, PK23902.2_2, PK23902.2_3, PK23902.2_5, PK23919.1, PK23921.1_2, PK23932.1, PK23945.1, PK23945.1_2, PK23957.1, PK23968.1, PK24065.1, PK24066.1, PK24071.1_3, PK24095.1, PK24095.1_2, PK24142.1, PK24166.1, PK24178.2, PK24184.1,
PK24193.1, PK24210.1_4, PK24223.1_2, PK24223.1_3, PK24250.1_2, PK24293.1, PK24293.1_2, PK24299.1, PK24299.1_2, PK24299.2, PK24342.1_2, PK24378.1, PK24388.1, PK24389.1_4, PK24389.1_5, PK24393.1, PK24393.1_2, PK24420.1, PK24511.1_3, PK24513.1_2, PK24541.1_2, PK24541.1_3, PK24609.1_3, PK24628.1_4, PK24640.1,
PK24663.1_2, PK24663.2_2, PK24722.1, PK24730.1, PK24732.1, PK24732.1_2, PK24734.1, PK24746.1_3, PK24746.1_4, PK24768.1_5, PK24786.1, PK24790.1_2, PK24810.1_2, PK24812.1, PK24861.1, PK24861.1_2, PK24861.2, PK24861.2_2, PK24889.1, PK24889.1_2, PK24912.1, PK24917.1, PK24944.1, PK24944.1_2, PK24956.1,
PK24956.2, PK24975.1, PK24987.1_2, PK25037.1, PK25044.1_2, PK25052.1, PK25052.1_2, PK25079.1_2, PK25082.2, PK25084.1, PK25180.1, PK25180.1_3, PK25180.1_5, PK25185.1, PK25194.1_2, PK25194.1_3, PK25203.1, PK25205.1, PK25211.1, PK25219.1, PK25219.1_2, PK25254.1, PK25257.1_2, PK25257.1_3, PK25266.1,
PK25267.1, PK25293.1_119, PK25303.1_12, PK25303.1_4, PK25357.1, PK25366.1, PK25373.1_2, PK25374.1, PK25384.1, PK25389.1_3, PK25407.1, PK25429.1, PK25439.1, PK25448.1_3, PK25466.1_2, PK25472.1, PK25481.1, PK25481.1_2, PK25481.2_2, PK25487.1_2, PK25517.1, PK25517.1_2, PK25546.1, PK25546.1_2, PK25574.1_2,
PK25579.1, PK25600.1_2, PK25600.1_3, PK25630.1, PK25653.1, PK25653.1_2, PK25667.1_2, PK25678.1, PK25688.1, PK25688.1_2, PK25691.3, PK25705.1_2, PK25716.1_2, PK25733.1_2, PK25737.1, PK25762.1, PK25762.1_2, PK25766.1, PK25779.1, PK25800.1, PK25802.1, PK25809.2, PK25809.2_2, PK25834.1_48, PK25845.1_2,
PK25863.1, PK25879.1, PK25881.1, PK25894.1, PK25894.1_2, PK25906.2, PK25951.1, PK26062.1, PK26062.1_2, PK26064.1, PK26070.1, PK26070.1_2, PK26076.1, PK26081.1, PK26090.1, PK26090.1_2, PK26118.1, PK26151.1, PK26190.1, PK26190.2, PK26219.1, PK26225.1, PK26231.1, PK26238.1, PK26238.1_2,
PK26275.1_3, PK26298.1_2, PK26334.1_2, PK26334.2, PK26340.1, PK26340.1_2, PK26358.1, PK26374.1, PK26374.1_2, PK26389.2, PK26389.2_2, PK26402.1_5, PK26419.1_4, PK26422.1, PK26432.1, PK26454.1_2, PK26458.1, PK26458.2, PK26461.1, PK26463.1, PK26500.1, PK26524.1, PK26589.1, PK26596.1, PK26618.1_3,
PK26690.1, PK26692.1, PK26702.1, PK26712.1, PK26712.1_2, PK26753.1, PK26784.1, PK26797.1, PK26801.1, PK26806.1, PK26806.1_2, PK26807.1, PK26820.1, PK26906.1_2, PK26989.1, PK26997.1, PK27057.1, PK27061.1_2, PK27093.1_3, PK27093.1_4, PK27095.1, PK27096.1_2, PK27096.1_3, PK27099.1_4, PK27136.1_5,
PK27152.1, PK27157.1_3, PK27172.1, PK27183.1_3, PK27183.1_4, PK27197.1, PK27208.1, PK27266.1, PK27266.1_2, PK27287.1_2, PK27287.1_3, PK27301.1, PK27320.1, PK27327.1, PK27332.1, PK27337.1, PK27385.1_2, PK27385.1_3, PK27385.1_4, PK27386.1_2, PK27387.1, PK27444.1, PK27454.1_2, PK27457.1, PK27457.1_2,
PK27462.1, PK27496.1, PK27533.1, PK27533.1_2, PK27547.1_2, PK27561.1_3, PK27562.1_2, PK27577.1, PK27596.1, PK27596.1_2, PK27596.1_3, PK27596.1_4, PK27623.1, PK27700.1, PK27768.1, PK27768.1_2, PK27801.1_2, PK27833.1, PK27853.1, PK27881.1, PK27884.1, PK27886.1, PK27923.1, PK27923.1_2, PK27937.1,
PK27937.1_2, PK27955.1, PK27955.1_2, PK27983.1_2, PK28004.1_4, PK28006.1_2, PK28020.1, PK28032.1, PK28032.1_2, PK28036.1, PK28055.1_2, PK28067.1_4, PK28070.1, PK28070.1_2, PK28077.1, PK28077.1_2, PK28111.1, PK28132.1_2, PK28134.1, PK28165.1, PK28165.1_2, PK28213.1, PK28243.1, PK28273.1_6, PK28286.1,
PK28328.1_3, PK28333.1, PK28333.1_2, PK28336.1_2, PK28338.1_4, PK28339.7, PK28356.1, PK28379.1, PK28387.1, PK28417.1, PK28426.1, PK28426.1_4, PK28461.1, PK28461.1_2, PK28477.1, PK28477.1_2, PK28516.1, PK28516.1_2, PK28516.1_3, PK28523.1, PK28549.1, PK28556.1, PK28563.1, PK28575.1, PK28588.1_2,
PK28597.1, PK28659.1, PK28662.1, PK28672.1, PK28691.1_3, PK28696.1_2, PK28755.1_3, PK28815.1, PK28822.2, PK28825.1, PK28879.1, PK28913.1, PK28918.1, PK28926.1_2, PK28927.1_2, PK28962.1, PK29001.1, PK29001.1_2, PK29003.1_2, PK29009.1, PK29009.1_2, PK29016.1, PK29016.1_2, PK29098.1_3, PK29110.1,
PK29115.1, PK29115.1_2, PK29168.1_3, PK29174.1, PK29180.1, PK29202.1, PK29213.1, PK29263.1, PK29328.1_2, PK29333.1, PK29365.1, PK29365.1_2, PK29365.1_3, PK29365.1_4, PK29372.1_3, PK29405.1, PK29424.1, PK29439.1_3, PK29445.1, PK29484.1_3, PK29487.1_3, PK29518.2, PK29518.7, PK29525.1, PK29587.1,
PK29587.1_2, PK29605.1, PK29607.1, PK29636.1, PK29661.1, PK29664.1_2, PK29677.1_2, PK29688.1, PK29688.1_2, PK29691.1, PK29691.1_2, PK29710.1_2, PK29740.1, PK29751.1_2, PK29751.1_4, PK29759.1, PK29759.1_2, PK29763.1, PK29784.1, PK29798.1_3, PK29801.1, PK29801.1_3, PK29834.1_2, PK29834.1_3, PK29857.1,
PK29875.1_2

Regulon: PK03176.1 targets
